Folate biosynthesis in Aquibium microcysteis NIBR3

Genome GCF_014495845.1 (Alphaproteobacteria); 6 of 9 orthologous groups present.

- FolE, GTP cyclohydrolase I (COG0302; EC 3.5.4.16): IAI54_RS03205 (WP_187970985.1, 212 aa)
- FolB, Dihydroneopterin aldolase (COG1539; EC 4.1.2.25): IAI54_RS08125 (WP_187973074.1, 114 aa)
- FolK, 7,8-dihydro-6-hydroxymethylpterin-pyrophosphokinase (COG0801; EC 2.7.6.3): IAI54_RS08120 (WP_235679294.1, 172 aa)
- FolP, Dihydropteroate synthase (COG0294; EC 2.5.1.15): IAI54_RS08130 (WP_187971865.1, 289 aa)
- FolC, Folylpolyglutamate synthase/Dihydrofolate synthase (COG0285; EC 6.3.2.12;EC 6.3.2.17): IAI54_RS24555 (WP_187969674.1, 443 aa)
- FolA, Dihydrofolate reductase (COG0262; EC 1.5.1.3): IAI54_RS03555 (WP_187971050.1, 177 aa)
Not found in this genome: FolE2 (COG1469), NIF3 (COG0327), PhoA (COG1785)
